# Nutrient uptake > nitrogen assimilation > nitrate uptake system

Organism: Setaria viridis
Source: MapMan bin assignment (PLAZA 5.0)

Nutrient uptake > nitrogen assimilation > nitrate uptake system > nitrate transceptor (NRT1.1) (4):
- LOC117838538 (protein NRT1/ PTR FAMILY 6.3)
- LOC117839857 (protein NRT1/ PTR FAMILY 6.3)
- LOC117840543 (protein NRT1/ PTR FAMILY 6.3)
- LOC117860934 (protein NRT1/ PTR FAMILY 6.3)

Nutrient uptake > nitrogen assimilation > nitrate uptake system > signalling factor (NRG2) (1):
LOC117839394

Nutrient uptake > nitrogen assimilation > nitrate uptake system > nitrate-CPK-NLP signalling network (1):
LOC117856900

Nutrient uptake > nitrogen assimilation > nitrate uptake system > nitrate transporter (NRT2) (8):
LOC117852271, LOC117852281, LOC117854922, LOC117858261, LOC117866632, LOC117866639, LOC117866651, Sevir.5G290000

Nutrient uptake > nitrogen assimilation > nitrate uptake system > regulatory factor (NRT3) (2):
- LOC117860105 (high-affinity nitrate transporter-activating protein 2.1)
- LOC117860115 (high-affinity nitrate transporter-activating protein 2.1)

Identifier: 25.1.2
Parent bin: Nutrient uptake > nitrogen assimilation
Child terms with annotated genes: Nutrient uptake > nitrogen assimilation > nitrate uptake system > nitrate transceptor (NRT1.1) (4); Nutrient uptake > nitrogen assimilation > nitrate uptake system > signalling factor (NRG2) (1); Nutrient uptake > nitrogen assimilation > nitrate uptake system > nitrate-CPK-NLP signalling network (1); Nutrient uptake > nitrogen assimilation > nitrate uptake system > nitrate transporter (NRT2) (8); Nutrient uptake > nitrogen assimilation > nitrate uptake system > regulatory factor (NRT3) (2)
